Organism: Physcomitrium patens
Source: MapMan bin assignment (MapMan 3, cosmoss V1.6)

Genes assigned to this bin (2):
- Pp1s225_73V6.1
- Pp1s290_42V6.1

MapMan bin: tetrapyrrole synthesis > chlorophyll b synthase
Identifier: 19.16
Parent bin: tetrapyrrole synthesis
